Organism: Solanum tuberosum
Source: MapMan bin assignment (PLAZA 5.0)

Genes assigned to this bin (1):
- LOC102580575 (protein YIPF1 homolog)

MapMan bin: Vesicle trafficking > exocytic trafficking > secretory vesicle trafficking > ECHIDNA-YIP trafficking complex > component YIP5
Identifier: 22.5.3.2.3
Parent bin: Vesicle trafficking > exocytic trafficking > secretory vesicle trafficking > ECHIDNA-YIP trafficking complex
